Protein biosynthesis > aminoacyl-tRNA synthetase activities > methionine-tRNA ligase
Vanilla planifolia, MapMan bin assignment (PLAZA 5.0)

Identifier: 17.2.14
Parent bin: Protein biosynthesis > aminoacyl-tRNA synthetase activities

Genes assigned to this bin (4):
HPP92_007845 HPP92_015593 HPP92_020335 HPP92_023535
